Organism: Solanum tuberosum
Source: MapMan bin assignment (Mercator4 v7, UniTato)

*(ZUP) (1):
Soltu.DM.06G028310

MapMan bin: Protein homeostasis > ubiquitin-proteasome system > ubiquitin-fold protein deconjugation > UBQ deconjugation > ZUFSP deubiquitinase activities
Identifier: 19.2.3.1.4
Parent bin: Protein homeostasis > ubiquitin-proteasome system > ubiquitin-fold protein deconjugation > UBQ deconjugation
Child terms with annotated genes: Protein homeostasis > ubiquitin-proteasome system > ubiquitin-fold protein deconjugation > UBQ deconjugation > ZUFSP deubiquitinase activities > deubiquitinase *(ZUP) (1)
